Carbohydrate-active enzymes of one genome, by CAZy family (locus or protein name [GenBank protein]).
Glycoside Hydrolases (GH) in 20 proteins; GlycosylTransferases (GT) in 27 proteins; Carbohydrate Esterases (CE) in 5 proteins; Carbohydrate-Binding Modules (CBM) in 3 proteins

GH3 (1): NY040_06660 [UWE97725.1]
GH13 (3): NY040_03235 [UWE99223.1]; NY040_03240 [UWE99224.1]; NY040_00420 [UWE98701.1]
GH18 (1): NY040_06575 (fragment) [UWE97709.1]
GH25 (2): NY040_06045 [UWE99720.1]; NY040_01670 [UWE98936.1]
GH32 (1): NY040_00805 [UWE98775.1]
GH33 (2): NY040_03185 [UWE99214.1]; NY040_04215 [UWE99398.1]
GH76 (1): NY040_07055 [UWE99802.1]
GH77 (1): NY040_08860 (MalQ) [UWE98108.1]
GHnc (5): NY040_01965 [UWE98993.1]; NY040_02055 [UWE99011.1]; NY040_07010 [UWE97782.1]; NY040_01370 [UWE98881.1]; NY040_01175 [UWE98845.1]
GT1 (1): NY040_07120 (fragment) [UWE97800.1]
GT2 (4): NY040_02475 [UWE99082.1]; NY040_04850 [UWE99508.1]; NY040_06515 [UWE97697.1]; NY040_11275 [UWE98554.1]
GT4 (6): NY040_03770 [UWE99319.1]; NY040_10495 [UWE99824.1]; NY040_06630 [UWE97719.1]; NY040_00795 (GlgA) [UWE98773.1]; NY040_03965 (MshA) [UWE99355.1]; NY040_09340 [UWE98197.1]
GT20 (1): NY040_07765 [UWE97922.1]
GT28 (1): NY040_09450 (MurG) [UWE98219.1]
GT35 (1): NY040_09680 [UWE98264.1]
GT39 (1): NY040_01400 [UWE98886.1]
GT51 (2): NY040_06105 [UWE99732.1]; NY040_04380 [UWE99429.1]
GT53 (1): NY040_04895 [UWE99516.1]
GT81 (1): NY040_00825 [UWE98779.1]
GT85 (1): NY040_04890 [UWE99778.1]
GT87 (3): NY040_06275 [UWE99794.1]; NY040_06540 [UWE97702.1]; NY040_07395 [UWE97851.1]
GT89 (1): NY040_06530 [UWE97700.1]
GT119 (2): NY040_09445 (FtsW) [UWE98218.1]; NY040_05390 [UWE99605.1]
GTnc (1): NY040_04540 [UWE99458.1]
CE1 (2): NY040_06545 [UWE97703.1]; NY040_06535 [UWE97701.1]
CE4 (1): NY040_04770 [UWE99498.1]
CE9 (1): NY040_03290 [UWE99234.1]
CE14 (1): NY040_00895 (MshB) [UWE98791.1]
CBM48+GH13 (3): NY040_09585 (GlgX) [UWE98246.1]; NY040_00425 (GlgB) [UWE98702.1]; NY040_01245 (PulA) [UWE98856.1]

Together, these records describe Corynebacterium diphtheriae bv. mitis 38009/20.